One subsystem of Gut microbiome atlas model msp_0699, a genome-scale metabolic model of unclassified Clostridiales 4 (metagenomic species pangenome msp_0699): 13 reactions.
The model file names no subsystems; reactions are grouped by the subsystem or pathway that their identifiers have in BiGG, VMH, KEGG or MetaCyc, so a group may be only a fragment of its pathway.

reaction | equation | compartment | EC | gene rule | PMID
D-Glucitol:NAD+ 2-oxidoreductase | NAD + Sorbitol <-> NADH + H+ + D-Fructose | cytosol | 1.1.1.14, 1.1.1.15 | - | -
Protein-N(pai)-phosphohistidine:sugar N(pai)-phosphotransferase | H+ + D-Fructose + Protein N-pros-phosphohistidine -> D-fructose-1-phosphate + Protein histidine | cytosol | 2.7.1.69 | - | -
ATP:D-fructose-1-phosphate 6-phosphotransferase | ATP + D-fructose-1-phosphate -> ADP + D-fructose-1,6-bisphosphate | cytosol | 2.7.1.56 | - | -
D-Fructose 1-phosphate D-glyceraldehyde-3-phosphate-lyase | D-fructose-1-phosphate -> Glycerone-phosphate + D-Glyceraldehyde | cytosol | 4.1.2.13 | - | -
L-Fuculose-1-phosphate lactaldehyde-lyase | L-Fuculose1-phosphate <-> Glycerone-phosphate + L-Lactaldehyde | cytosol | 4.1.2.17 | - | -
D-Mannose 6-phosphate 1,6-phosphomutase | D-mannose-6-phosphate <-> D-Mannose1-phosphate | cytosol | 5.4.2.8 | - | -
GTP:alpha-D-mannose-1-phosphate guanylyltransferase | GTP + D-Mannose1-phosphate <-> PPi + GDP-mannose | cytosol | 2.7.7.13 | - | -
L-Rhamnose ketol-isomerase | L-Rhamnose <-> L-Rhamnulose | cytosol | 5.3.1.14 | - | -
ATP:L-rhamnulose 1-phosphotransferase | ATP + L-Rhamnulose <-> ADP + L-Rhamnulose 1-phosphate | cytosol | 2.7.1.5 | - | -
L-Fucose ketol-isomerase | L-Fucose <-> L-Fuculose | cytosol | 5.3.1.25 | - | -
ATP:L-fuculose 1-phosphotransferase | ATP + L-Fuculose -> ADP + L-Fuculose1-phosphate | cytosol | 2.7.1.51 | - | -
rxn02313 | NADPH + H+ + L-Sorbose 1P -> NADP + Sorbitol 6-phosphate | cytosol | 1.1.1.- | - | -
D-sorbitol-6-phosphate:NAD 2-oxidoreductase | NAD + Sorbitol 6-phosphate <-> NADH + H+ + D-fructose-6-phosphate | cytosol | 1.1.1.140 | - | -

Subsystem: Fructose and mannose metabolism